Unassigned in Campylobacter coli 14983A
Subsystem of AGORA2 Campylobacter coli 14983A, a genome-scale metabolic model of Campylobacter coli 14983A, version 2.01. It holds 5 reactions and 5 genes.

reaction | equation | compartment | EC | gene rule | PMID
Propanoate:CoA ligase (AMP-forming) irreversible | ATP + H+ + Propionate => Propinol adenylate + Diphosphate | cytosol | - | CC14983A_RS08240 or CC14983A_RS01195 | -
Propinol Adenylate:Coa Ligase (AMP-Forming) Ec:6.2.1.17 Ec:6.2.1.1 | Propinol adenylate + CoA <=> AMP + H+ + Propanoyl-CoA | cytosol | 6.2.1.17 | CC14983A_RS08240 or CC14983A_RS01195 | -
ATP:(R)-Glycerate 3-Phosphotransferase Ec:2.7.1.31 | ATP + D-glycerate => 3-Phospho-D-glycerate + ADP + H+ | cytosol | 2.7.1.31 | CC14983A_RS02520 or CC14983A_RS04545 | -
Isocitrate:NADP+ Oxidoreductase (Decarboxylating) Ec:1.1.1.42 | Isocitrate + NADP+ <=> oxalatosuccinate(3-) + H+ + NADPH | cytosol | 1.1.1.42 | CC14983A_RS06890 | -
Oxalosuccinate:NADP+ Oxidoreductase (Decarboxylating) Ec:1.1.1.42 | oxalatosuccinate(3-) + H+ => 2-Oxoglutarate + CO2 | cytosol | 1.1.1.42 | CC14983A_RS06890 | -

Genes: CC14983A_RS06890, CC14983A_RS08240, CC14983A_RS01195, CC14983A_RS02520, CC14983A_RS04545